Organism: Amylolactobacillus amylophilus DSM 20533 JCM 1125, genome GCF_001936335.1 (Bacilli); 1 of 24 orthologous groups of one pathway present.

- PduO, Cob(II)alamin adenosyltransferase (COG2096; EC 2.5.1.17): LA20533_RS03850 (WP_054746187.1, 181 aa)
  (1) 2 cob(II)alamin + reduced [electron-transfer flavoprotein] + 2 ATP = 2 adenosylcob(III)alamin + 2 triphosphate + oxidized [electron-transfer flavoprotein] + 3 H(+). (2) 2 cob(II)yrinate a,c diamide + reduced [electron-transfer flavoprotein] + 2 ATP = 2 adenosylcob(III)yrinate a,c-diamide + 2 triphosphate + oxidized [electron-transfer flavoprotein] + 3 H(+)
Not found in this genome: CysG (COG0007), CobF (COG2243), CobJ (COG1010), CobM (COG2875), CobK (COG2099), CobL (COG2241), CobL (COG2242), CobH (COG2082), CobB (COG1797), CobN (COG1429), CobT2 (COG4547), BtuR (COG2109), CobQ (COG1492), CbiB (COG1270), CobY (COG2266), CobU (COG2087), CobS (COG0368), CbiK (COG4822), SirB (COG2138), CbiG (COG2073), CbiD (COG1903), CobT (COG2038), CbiZ (COG1865)

Pathway or system: Cobalamine/B12 biosynthesis.
